EMBL GEMs Aquincola tertiaricarbonis MIMtkpLc11: Sulfur metabolism
Organism: Aquincola tertiaricarbonis MIMtkpLc11
4 reactions and 3 genes.
The model file names no subsystems; reactions are grouped by the subsystem or pathway that their identifiers have in BiGG, VMH, KEGG or MetaCyc, so a group may be only a fragment of its pathway.

1. Adenosine 5'-phosphosulfate reductase; (APSR), EC 1.8.4.10
   Adenosine 5'-phosphosulfate + Reduced thioredoxin => AMP + 2 H+ + Sulfite + Oxidized thioredoxin  (cytosol)
   Genes: WP_046112374.1

2. FMNH2 dependent monooxygenase (FDMOtau)
   Reduced FMN + O2 + Taurine => Aminoacetaldehyde + FMN + H+ + H2O + Sulfite  (cytosol)
   Genes: WP_046113986.1

3. Aminoacetaldehyde oxidation (ALDD31)
   Aminoacetaldehyde + H2O + NAD+ => Glycine + 2 H+ + NADH  (cytosol)
   Genes: WP_046115769.1

4. Metanesulfonate reductase  NADPH2 (MSULR), EC 1.8.2.2
   3 H2O + 3 NADP+ + Methanethiol <=> 4 H+ + Methanesulfonate + 3 NADPH  (cytosol)